CCL21: predicted functional interactions
Reactome functional interaction network. Organism: Homo sapiens.

CCL21 has a predicted functional interaction (classifier score) with CCL13 (0.92), CCL17 (0.95), CCL19 (0.88), CCL24 (0.92), CCL26 (0.92), CCL28 (0.92), CCL5 (0.89), CXCL10 (0.89), CXCL14 (0.92), CXCL9 (0.89), XCL2 (0.92).